MapMan bin: Phytohormone action > auxin > transport
Species: Medicago truncatula
Database: MapMan bin assignment (PLAZA 5.0)
Identifier: 11.2.4
Parent bin: Phytohormone action > auxin
Child terms with annotated genes: Phytohormone action > auxin > transport > polar auxin transport (16); Phytohormone action > auxin > transport > auxin efflux transporter (PILS) (14); Phytohormone action > auxin > transport > auxin efflux transporter (ABCB19) (1)

Phytohormone action > auxin > transport > polar auxin transport (16):
- Medtr2g038470
- Medtr7g017100
- Medtr6g069510
- Medtr4g127100
- Medtr8g107360
- Medtr8g089420
- Medtr1g030890
- Medtr7g089360
- Medtr4g127090
- Medtr6g011400
- Medtr7g009370
- Medtr2g018990
- Medtr1g029190
- Medtr4g084870
- Medtr7g079720
- Medtr4g113790

Phytohormone action > auxin > transport > auxin efflux transporter (PILS) (14):
- Medtr1g108390
- Medtr5g024520
- Medtr5g024560
- Medtr5g024580
- Medtr5g024640
- Medtr5g024660
- Medtr5g024960
- Medtr5g024970
- Medtr5g054950
- Medtr7g074190
- Medtr8g006775
- Medtr8g006780
- Medtr8g072560
- Medtr8g073160

Phytohormone action > auxin > transport > auxin efflux transporter (ABCB19) (1):
Medtr6g011680
